Organism: Vallitalea guaymasensis. Proteins placed by automatic annotation (unreviewed entries).

Sub-pathway: L-cysteine from L-serine
Step 1 of 2: serine O-acetyltransferase (EC 2.3.1.30). Genes: cysE (HYG85_01175, A0A8J8M732)
  L-serine + acetyl-CoA = O-acetyl-L-serine + CoA [RHEA:24560]
Step 2 of 2: cysteine synthase (EC 2.5.1.47). Genes: cysK (HYG85_18120, A0A8J8SDR2)
  O-acetyl-L-serine + hydrogen sulfide = L-cysteine + acetate [RHEA:14829]

Pathway: L-cysteine biosynthesis (amino-acid biosynthesis) in Vallitalea guaymasensis.
